Glycolysis in Leeia aquatica

Class: Carbohydrate degradation. Proteins placed by automatic annotation (unreviewed entries).

Sub-pathway: D-glyceraldehyde 3-phosphate and glycerone phosphate from D-glucose
Step 2 of 4: glucose-6-phosphate isomerase (EC 5.3.1.9). Genes: pgi (HF682_09470, A0A847S8S9), pgi (HF682_10285, A0A847S9B9)
  alpha-D-glucose 6-phosphate = beta-D-fructose 6-phosphate [RHEA:11816]
Step 3 of 4: 6-phosphofructokinase (EC 2.7.1.11). Genes: pfkA (HF682_10250, A0A847RWK2)
  beta-D-fructose 6-phosphate + ATP = beta-D-fructose 1,6-bisphosphate + ADP + H(+) [RHEA:16109]
Step 4 of 4: fructose-bisphosphate aldolase (EC 4.1.2.13). Genes: HF682_14620 (A0A847SGL3)
  beta-D-fructose 1,6-bisphosphate = D-glyceraldehyde 3-phosphate + dihydroxyacetone phosphate [RHEA:14729]

Sub-pathway: D-glyceraldehyde 3-phosphate from glycerone phosphate
Step 1 of 1: triose-phosphate isomerase (EC 5.3.1.1). Genes: tpiA (HF682_02755, A0A847RS78)
  D-glyceraldehyde 3-phosphate = dihydroxyacetone phosphate [RHEA:18585]

Sub-pathway: pyruvate from D-glyceraldehyde 3-phosphate
Step 2 of 5: phosphoglycerate kinase (EC 2.7.2.3). Genes: pgk (HF682_14615, A0A847SBY8)
  (2R)-3-phosphoglycerate + ATP = (2R)-3-phospho-glyceroyl phosphate + ADP [RHEA:14801]
Step 3 of 5: phosphoglycerate mutase (2,3-diphosphoglycerate-dependent) (EC 5.4.2.11); phosphoglycerate mutase (2,3-diphosphoglycerate-independent) (EC 5.4.2.12). Genes: gpmI (HF682_07440, A0A847SCB9)
  (2R)-2-phosphoglycerate = (2R)-3-phosphoglycerate [RHEA:15901]
Step 4 of 5: phosphopyruvate hydratase (EC 4.2.1.11). Genes: eno (HF682_11655, A0A847SA56)
  (2R)-2-phosphoglycerate = phosphoenolpyruvate + H2O [RHEA:10164]
Step 5 of 5: pyruvate kinase (EC 2.7.1.40). Genes: pyk (HF682_13670, A0A847SG40)
  pyruvate + ATP = phosphoenolpyruvate + ADP + H(+) [RHEA:18157]
